Protein modification > phosphorylation > CAMK protein kinase superfamily > PEP carboxylase kinase (PPCK)
Vaccinium macrocarpon, MapMan bin assignment (PLAZA 5.0)

Identifier: 18.4.5.7
Parent bin: Protein modification > phosphorylation > CAMK protein kinase superfamily

Genes assigned to this bin (1):
- vmacro20001
